MapMan bin: Vesicle trafficking > post-Golgi trafficking > clathrin coated vesicle (CCV) machinery > AP-1 trans-Golgi network cargo adaptor complex > large subunit gamma (AP1G)
Species: Ananas comosus
Database: MapMan bin assignment (PLAZA 5.0)
Identifier: 22.3.1.2.1
Parent bin: Vesicle trafficking > post-Golgi trafficking > clathrin coated vesicle (CCV) machinery > AP-1 trans-Golgi network cargo adaptor complex

Genes assigned to this bin (1):
- Aco000952
